# Enzyme classification (part 1 of 2)

Organism: Chenopodium quinoa
Source: MapMan bin assignment (MapMan store resource 546)

Enzyme classification > EC_1 oxidoreductases (798):
aur62000076-ra, aur62000248-ra, aur62000249-ra, aur62000539-ra, aur62000653-ra, aur62000812-ra, aur62000814-ra, aur62000815-ra, aur62000816-ra, aur62001020-ra, aur62001145-ra, aur62001180-ra, aur62001183-ra, aur62001184-ra, aur62001185-ra, aur62001189-ra, aur62001204-ra, aur62001205-ra, aur62001206-ra, aur62001207-ra, aur62001213-ra, aur62001214-ra, aur62001216-ra, aur62001217-ra, aur62001218-ra,
aur62001219-ra, aur62001220-ra, aur62001221-ra, aur62001224-ra, aur62001317-ra, aur62001428-ra, aur62001439-ra, aur62001441-ra, aur62001468-ra, aur62001471-ra, aur62001608-ra, aur62001627-ra, aur62001729-ra, aur62001733-ra, aur62001756-ra, aur62001871-ra, aur62001933-ra, aur62001968-ra, aur62001969-ra, aur62002099-ra, aur62002102-ra, aur62002103-ra, aur62002106-ra, aur62002107-ra, aur62002192-ra,
aur62002210-ra, aur62002230-ra, aur62002238-ra, aur62002402-ra, aur62002410-ra, aur62002448-ra, aur62002450-ra, aur62002451-ra, aur62002766-ra, aur62002815-ra, aur62003007-ra, aur62003008-ra, aur62003009-ra, aur62003148-ra, aur62003261-ra, aur62003271-ra, aur62003272-ra, aur62003273-ra, aur62003300-ra, aur62003342-ra, aur62003343-ra, aur62003345-ra, aur62003461-ra, aur62003504-ra, aur62003550-ra,
aur62003579-ra, aur62003633-ra, aur62003681-ra, aur62003693-ra, aur62003694-ra, aur62003695-ra, aur62003834-ra, aur62003835-ra, aur62003837-ra, aur62003838-ra, aur62003920-ra, aur62003923-ra, aur62003944-ra, aur62004067-ra, aur62004082-ra, aur62004112-ra, aur62004240-ra, aur62004242-ra, aur62004243-ra, aur62004249-ra, aur62004250-ra, aur62004251-ra, aur62004252-ra, aur62004263-ra, aur62004264-ra,
aur62004265-ra, aur62004266-ra, aur62004315-ra, aur62004316-ra, aur62004353-ra, aur62004434-ra, aur62004515-ra, aur62004537-ra, aur62004539-ra, aur62004592-ra, aur62004593-ra, aur62004626-ra, aur62004627-ra, aur62004751-ra, aur62004932-ra, aur62005154-ra, aur62005155-ra, aur62005156-ra, aur62005300-ra, aur62005334-ra, aur62005455-ra, aur62005517-ra, aur62005616-ra, aur62005922-ra, aur62006217-ra,
aur62006226-ra, aur62006230-ra, aur62006231-ra, aur62006233-ra, aur62006234-ra, aur62006235-ra, aur62006284-ra, aur62006286-ra, aur62006528-ra, aur62006593-ra, aur62006594-ra, aur62006606-ra, aur62006888-ra, aur62007055-ra, aur62007115-ra, aur62007116-ra, aur62007125-ra, aur62007284-ra, aur62007329-ra, aur62007330-ra, aur62007354-ra, aur62007366-ra, aur62007399-ra, aur62007450-ra, aur62007451-ra,
aur62007452-ra, aur62007453-ra, aur62007470-ra, aur62007473-ra, aur62007580-ra, aur62007593-ra, aur62007627-ra, aur62007642-ra, aur62007659-ra, aur62007813-ra, aur62007970-ra, aur62008115-ra, aur62008222-ra, aur62008247-ra, aur62008248-ra, aur62008249-ra, aur62008253-ra, aur62008332-ra, aur62008397-ra, aur62008843-ra, aur62009083-ra, aur62009086-ra, aur62009523-ra, aur62009537-ra, aur62009669-ra,
aur62009670-ra, aur62009786-ra, aur62009813-ra, aur62009892-ra, aur62009895-ra, aur62009896-ra, aur62009897-ra, aur62009898-ra, aur62009899-ra, aur62009924-ra, aur62009926-ra, aur62009939-ra, aur62009954-ra, aur62009985-ra, aur62010087-ra, aur62010459-ra, aur62010461-ra, aur62010548-ra, aur62010549-ra, aur62010557-ra, aur62010642-ra, aur62010726-ra, aur62010907-ra, aur62011069-ra, aur62011088-ra,
aur62011089-ra, aur62011126-ra, aur62011212-ra, aur62011213-ra, aur62011215-ra, aur62011217-ra, aur62011251-ra, aur62011302-ra, aur62011303-ra, aur62011414-ra, aur62011417-ra, aur62011443-ra, aur62011533-ra, aur62011573-ra, aur62011837-ra, aur62011881-ra, aur62011882-ra, aur62011884-ra, aur62011885-ra, aur62011886-ra, aur62011894-ra, aur62011895-ra, aur62011912-ra, aur62011914-ra, aur62011915-ra,
aur62012001-ra, aur62012045-ra, aur62012135-ra, aur62012238-ra, aur62012314-ra, aur62012346-ra, aur62012348-ra, aur62012350-ra, aur62012359-ra, aur62012394-ra, aur62012639-ra, aur62012640-ra, aur62012724-ra, aur62012934-ra, aur62012974-ra, aur62013083-ra, aur62013264-ra, aur62013265-ra, aur62013267-ra, aur62013268-ra, aur62013269-ra, aur62013271-ra, aur62013273-ra, aur62013275-ra, aur62013363-ra,
aur62013364-ra, aur62013365-ra, aur62013500-ra, aur62013502-ra, aur62013537-ra, aur62013538-ra, aur62013539-ra, aur62013540-ra, aur62013605-ra, aur62013606-ra, aur62013772-ra, aur62013836-ra, aur62013848-ra, aur62013916-ra, aur62013964-ra, aur62013965-ra, aur62014200-ra, aur62014223-ra, aur62014258-ra, aur62014282-ra, aur62014317-ra, aur62014390-ra, aur62014391-ra, aur62014392-ra, aur62014393-ra,
aur62014394-ra, aur62014396-ra, aur62014397-ra, aur62014398-ra, aur62014399-ra, aur62014400-ra, aur62014401-ra, aur62014402-ra, aur62014403-ra, aur62014739-ra, aur62014824-ra, aur62014990-ra, aur62015035-ra, aur62015040-ra, aur62015147-ra, aur62015178-ra, aur62015300-ra, aur62015441-ra, aur62015450-ra, aur62015489-ra, aur62015519-ra, aur62015658-ra, aur62015762-ra, aur62015763-ra, aur62015768-ra,
aur62015907-ra, aur62015909-ra, aur62015910-ra, aur62015911-ra, aur62015912-ra, aur62015966-ra, aur62016219-ra, aur62016284-ra, aur62016286-ra, aur62016353-ra, aur62016391-ra, aur62016531-ra, aur62016619-ra, aur62016644-ra, aur62016754-ra, aur62016755-ra, aur62016918-ra, aur62016945-ra, aur62016949-ra, aur62016950-ra, aur62017019-ra, aur62017132-ra, aur62017285-ra, aur62017332-ra, aur62017344-ra,
aur62017345-ra, aur62017346-ra, aur62017493-ra, aur62017496-ra, aur62017605-ra, aur62017807-ra, aur62017808-ra, aur62017853-ra, aur62017864-ra, aur62017890-ra, aur62017942-ra, aur62017979-ra, aur62017991-ra, aur62017992-ra, aur62018004-ra, aur62018005-ra, aur62018235-ra, aur62018256-ra, aur62018276-ra, aur62018285-ra, aur62018342-ra, aur62018390-ra, aur62018391-ra, aur62018392-ra, aur62018492-ra,
aur62018494-ra, aur62018495-ra, aur62018496-ra, aur62018639-ra, aur62018640-ra, aur62018669-ra, aur62018670-ra, aur62018671-ra, aur62018792-ra, aur62018817-ra, aur62018894-ra, aur62018895-ra, aur62019003-ra, aur62019131-ra, aur62019132-ra, aur62019133-ra, aur62019134-ra, aur62019135-ra, aur62019136-ra, aur62019137-ra, aur62019138-ra, aur62019140-ra, aur62019610-ra, aur62019680-ra, aur62019689-ra,
aur62019691-ra, aur62019697-ra, aur62019699-ra, aur62019700-ra, aur62019731-ra, aur62019732-ra, aur62019733-ra, aur62019919-ra, aur62019988-ra, aur62019994-ra, aur62020043-ra, aur62020152-ra, aur62020172-ra, aur62020173-ra, aur62020312-ra, aur62020313-ra, aur62020315-ra, aur62020451-ra, aur62020452-ra, aur62020453-ra, aur62020543-ra, aur62020713-ra, aur62020733-ra, aur62020924-ra, aur62020925-ra,
aur62020927-ra, aur62020978-ra, aur62021172-ra, aur62021517-ra, aur62021528-ra, aur62021698-ra, aur62021767-ra, aur62021932-ra, aur62022014-ra, aur62022015-ra, aur62022019-ra, aur62022020-ra, aur62022096-ra, aur62022099-ra, aur62022100-ra, aur62022101-ra, aur62022102-ra, aur62022103-ra, aur62022104-ra, aur62022105-ra, aur62022106-ra, aur62022109-ra, aur62022111-ra, aur62022115-ra, aur62022116-ra,
aur62022124-ra, aur62022125-ra, aur62022126-ra, aur62022144-ra, aur62022145-ra, aur62022146-ra, aur62022218-ra, aur62022304-ra, aur62022319-ra, aur62022370-ra, aur62022373-ra, aur62022374-ra, aur62022375-ra, aur62022380-ra, aur62022400-ra, aur62022401-ra, aur62022559-ra, aur62022710-ra, aur62022711-ra, aur62022716-ra, aur62022717-ra, aur62022740-ra, aur62022870-ra, aur62022880-ra, aur62022954-ra,
aur62022993-ra, aur62022995-ra, aur62023326-ra, aur62023339-ra, aur62023384-ra, aur62023441-ra, aur62023442-ra, aur62023451-ra, aur62023514-ra, aur62023552-ra, aur62023553-ra, aur62023554-ra, aur62023556-ra, aur62023557-ra, aur62023561-ra, aur62023636-ra, aur62023737-ra, aur62023739-ra, aur62023741-ra, aur62023778-ra, aur62023791-ra, aur62024097-ra, aur62024114-ra, aur62024133-ra, aur62024168-ra,
aur62024225-ra, aur62024289-ra, aur62024313-ra, aur62024415-ra, aur62024416-ra, aur62024418-ra, aur62024419-ra, aur62024420-ra, aur62024679-ra, aur62024723-ra, aur62024725-ra, aur62024726-ra, aur62024727-ra, aur62024735-ra, aur62024736-ra, aur62024941-ra, aur62024958-ra, aur62024987-ra, aur62025097-ra, aur62025188-ra, aur62025203-ra, aur62025302-ra, aur62025303-ra, aur62025312-ra, aur62025313-ra,
aur62025315-ra, aur62025316-ra, aur62025317-ra, aur62025318-ra, aur62025319-ra, aur62025402-ra, aur62025699-ra, aur62025756-ra, aur62025932-ra, aur62025933-ra, aur62026009-ra, aur62026011-ra, aur62026235-ra, aur62026333-ra, aur62026335-ra, aur62026421-ra, aur62026545-ra, aur62026548-ra, aur62026550-ra, aur62026586-ra, aur62026742-ra, aur62026743-ra, aur62026769-ra, aur62026770-ra, aur62026771-ra,
aur62026773-ra, aur62027017-ra, aur62027018-ra, aur62027044-ra, aur62027045-ra, aur62027062-ra, aur62027132-ra, aur62027156-ra, aur62027158-ra, aur62027193-ra, aur62027280-ra, aur62027281-ra, aur62027282-ra, aur62027283-ra, aur62027284-ra, aur62027332-ra, aur62027490-ra, aur62027536-ra, aur62027538-ra, aur62027539-ra, aur62027542-ra, aur62027543-ra, aur62027546-ra, aur62027845-ra, aur62027979-ra,
aur62028011-ra, aur62028217-ra, aur62028219-ra, aur62028220-ra, aur62028221-ra, aur62028222-ra, aur62028223-ra, aur62028224-ra, aur62028308-ra, aur62028317-ra, aur62028318-ra, aur62028319-ra, aur62028566-ra, aur62028693-ra, aur62028972-ra, aur62028975-ra, aur62028986-ra, aur62029131-ra, aur62029257-ra, aur62029258-ra, aur62029259-ra, aur62029491-ra, aur62029625-ra, aur62029652-ra, aur62030042-ra,
aur62030043-ra, aur62030178-ra, aur62030270-ra, aur62030438-ra, aur62030441-ra, aur62030443-ra, aur62030500-ra, aur62030585-ra, aur62030600-ra, aur62030603-ra, aur62030709-ra, aur62030710-ra, aur62030794-ra, aur62030857-ra, aur62030858-ra, aur62030889-ra, aur62030903-ra, aur62031001-ra, aur62031002-ra, aur62031009-ra, aur62031144-ra, aur62031150-ra, aur62031156-ra, aur62031171-ra, aur62031179-ra,
aur62031180-ra, aur62031181-ra, aur62031182-ra, aur62031183-ra, aur62031269-ra, aur62031488-ra, aur62031667-ra, aur62031706-ra, aur62031707-ra, aur62031713-ra, aur62031738-ra, aur62031739-ra, aur62031907-ra, aur62031932-ra, aur62032075-ra, aur62032076-ra, aur62032110-ra, aur62032112-ra, aur62032113-ra, aur62032205-ra, aur62032227-ra, aur62032228-ra, aur62032230-ra, aur62032538-ra, aur62032550-ra,
aur62032592-ra, aur62032595-ra, aur62032623-ra, aur62032624-ra, aur62032673-ra, aur62032928-ra, aur62033328-ra, aur62033329-ra, aur62033331-ra, aur62033450-ra, aur62033478-ra, aur62033563-ra, aur62033604-ra, aur62033849-ra, aur62033875-ra, aur62033972-ra, aur62033989-ra, aur62033991-ra, aur62034003-ra, aur62034152-ra, aur62034200-ra, aur62034201-ra, aur62034203-ra, aur62034204-ra, aur62034206-ra,
aur62034316-ra, aur62034320-ra, aur62034322-ra, aur62034323-ra, aur62034324-ra, aur62034325-ra, aur62034329-ra, aur62034331-ra, aur62034377-ra, aur62034494-ra, aur62034767-ra, aur62034802-ra, aur62034965-ra, aur62034966-ra, aur62035108-ra, aur62035169-ra, aur62035242-ra, aur62035477-ra, aur62035520-ra, aur62035676-ra, aur62035677-ra, aur62035809-ra, aur62035812-ra, aur62035817-ra, aur62035819-ra,
aur62035820-ra, aur62035874-ra, aur62035879-ra, aur62035922-ra, aur62036349-ra, aur62036401-ra, aur62036551-ra, aur62036560-ra, aur62036561-ra, aur62036562-ra, aur62036563-ra, aur62036567-ra, aur62036572-ra, aur62036587-ra, aur62036596-ra, aur62036598-ra, aur62036599-ra, aur62036600-ra, aur62036622-ra, aur62036752-ra, aur62036769-ra, aur62036804-ra, aur62036975-ra, aur62036977-ra, aur62036978-ra,
aur62036980-ra, aur62036987-ra, aur62037000-ra, aur62037150-ra, aur62037151-ra, aur62037439-ra, aur62037751-ra, aur62037768-ra, aur62037921-ra, aur62038006-ra, aur62038043-ra, aur62038051-ra, aur62038233-ra, aur62038234-ra, aur62038237-ra, aur62038346-ra, aur62038480-ra, aur62038623-ra, aur62038654-ra, aur62038694-ra, aur62038695-ra, aur62038793-ra, aur62038810-ra, aur62038923-ra, aur62038999-ra,
aur62039233-ra, aur62039269-ra, aur62039402-ra, aur62039432-ra, aur62039434-ra, aur62039437-ra, aur62039503-ra, aur62039562-ra, aur62039563-ra, aur62039566-ra, aur62039573-ra, aur62039633-ra, aur62039655-ra, aur62039656-ra, aur62039899-ra, aur62039928-ra, aur62039931-ra, aur62040098-ra, aur62040176-ra, aur62040327-ra, aur62040510-ra, aur62040700-ra, aur62040751-ra, aur62040924-ra, aur62041203-ra,
aur62041297-ra, aur62041453-ra, aur62041785-ra, aur62042741-ra, aur62042742-ra, aur62042752-ra, aur62042753-ra, aur62042754-ra, aur62042811-ra, aur62043019-ra, aur62043194-ra, aur62043195-ra, aur62043322-ra, aur62043323-ra, aur62043325-ra, aur62043326-ra, aur62043327-ra, aur62043328-ra, aur62043540-ra, aur62043592-ra, aur62043594-ra, aur62043595-ra, aur62043759-ra, aur62043797-ra, aur62043880-ra,
aur62043881-ra, aur62044027-ra, aur62044030-ra, aur62044066-ra, aur62044067-ra, aur62044068-ra, aur62044069-ra, aur62044205-ra, aur62044217-ra, aur62044234-ra, aur62044289-ra, aur62044299-ra, aur62044333-ra, aur62044401-ra, aur62044428-ra, aur62044433-ra, aur62044565-ra, aur62044566-ra, aur62044579-ra, aur62044696-ra, aur62044697-ra, aur62044710-ra, aur62044730-ra

Enzyme classification > EC_2 transferases (1034):
aur62036492-ra aur62039247-ra aur62032408-ra aur62026642-ra aur62018587-ra aur62017981-ra aur62002315-ra aur62028013-ra aur62035183-ra aur62014734-ra aur62031962-ra aur62038023-ra aur62018908-ra aur62012627-ra aur62019241-ra aur62009085-ra aur62019591-ra aur62039004-ra aur62019378-ra aur62003919-ra aur62026660-ra aur62032617-ra aur62042985-ra aur62009799-ra aur62020893-ra
aur62003276-ra aur62014776-ra aur62044606-ra aur62000348-ra aur62024764-ra aur62014721-ra aur62019139-ra aur62005840-ra aur62000612-ra aur62043045-ra aur62023752-ra aur62023613-ra aur62000064-ra aur62005985-ra aur62031697-ra aur62000238-ra aur62024426-ra aur62000596-ra aur62025974-ra aur62009589-ra aur62019236-ra aur62010504-ra aur62011034-ra aur62020711-ra aur62009678-ra
aur62022436-ra aur62004444-ra aur62008061-ra aur62020871-ra aur62018389-ra aur62014611-ra aur62002383-ra aur62007974-ra aur62032916-ra aur62029398-ra aur62000333-ra aur62011260-ra aur62030376-ra aur62000349-ra aur62028635-ra aur62010246-ra aur62017216-ra aur62022851-ra aur62035456-ra aur62007960-ra aur62003186-ra aur62018688-ra aur62020895-ra aur62032613-ra aur62038647-ra
aur62032587-ra aur62012912-ra aur62026017-ra aur62006620-ra aur62002565-ra aur62026643-ra aur62013531-ra aur62041174-ra aur62014005-ra aur62004542-ra aur62016865-ra aur62042704-ra aur62018523-ra aur62006963-ra aur62019625-ra aur62006377-ra aur62005709-ra aur62014494-ra aur62037251-ra aur62012613-ra aur62032589-ra aur62003187-ra aur62035872-ra aur62031698-ra aur62031955-ra
aur62001108-ra aur62031815-ra aur62022037-ra aur62021408-ra aur62020970-ra aur62031972-ra aur62017224-ra aur62032360-ra aur62007463-ra aur62001021-ra aur62004568-ra aur62030991-ra aur62029885-ra aur62004023-ra aur62044635-ra aur62026661-ra aur62015797-ra aur62021406-ra aur62014987-ra aur62020890-ra aur62001447-ra aur62016401-ra aur62034474-ra aur62003980-ra aur62009913-ra
aur62003917-ra aur62020584-ra aur62001405-ra aur62004697-ra aur62016466-ra aur62004753-ra aur62022255-ra aur62026568-ra aur62012179-ra aur62031808-ra aur62014488-ra aur62026749-ra aur62000731-ra aur62027782-ra aur62043897-ra aur62015037-ra aur62039286-ra aur62031961-ra aur62032658-ra aur62042407-ra aur62026745-ra aur62013149-ra aur62018487-ra aur62044365-ra aur62009466-ra
aur62027743-ra aur62018906-ra aur62012850-ra aur62015085-ra aur62022680-ra aur62000066-ra aur62032361-ra aur62016071-ra aur62044101-ra aur62028218-ra aur62014019-ra aur62034853-ra aur62000352-ra aur62026019-ra aur62014516-ra aur62014512-ra aur62043751-ra aur62027781-ra aur62022701-ra aur62012851-ra aur62035839-ra aur62012589-ra aur62033786-ra aur62002493-ra aur62043887-ra
aur62037347-ra aur62042391-ra aur62034839-ra aur62033789-ra aur62037062-ra aur62012631-ra aur62014600-ra aur62003559-ra aur62029654-ra aur62034250-ra aur62032337-ra aur62007818-ra aur62036147-ra aur62022807-ra aur62016532-ra aur62010261-ra aur62009805-ra aur62005837-ra aur62042827-ra aur62019008-ra aur62007318-ra aur62031444-ra aur62009582-ra aur62014783-ra aur62029529-ra
aur62020892-ra aur62038050-ra aur62016464-ra aur62004776-ra aur62035248-ra aur62038232-ra aur62007814-ra aur62010938-ra aur62022681-ra aur62028150-ra aur62027193-ra aur62016693-ra aur62017218-ra aur62029169-ra aur62000351-ra aur62003366-ra aur62035720-ra aur62016255-ra aur62038897-ra aur62027194-ra aur62033153-ra aur62022024-ra aur62039073-ra aur62031703-ra aur62026973-ra
aur62018940-ra aur62043891-ra aur62016262-ra aur62041923-ra aur62020822-ra aur62013230-ra aur62000003-ra aur62038018-ra aur62008007-ra aur62019231-ra aur62027661-ra aur62021881-ra aur62017442-ra aur62012157-ra aur62013519-ra aur62012521-ra aur62017222-ra aur62012621-ra aur62016971-ra aur62034856-ra aur62030177-ra aur62021369-ra aur62034902-ra aur62029528-ra aur62027849-ra
aur62014674-ra aur62036080-ra aur62002347-ra aur62014790-ra aur62028843-ra aur62018526-ra aur62014677-ra aur62012594-ra aur62039032-ra aur62044604-ra aur62034997-ra aur62004462-ra aur62026319-ra aur62029750-ra aur62032577-ra aur62044559-ra aur62017611-ra aur62043203-ra aur62020270-ra aur62009687-ra aur62005325-ra aur62012369-ra aur62004090-ra aur62018630-ra aur62021658-ra
aur62023274-ra aur62011367-ra aur62014961-ra aur62036100-ra aur62040784-ra aur62008059-ra aur62044096-ra aur62027841-ra aur62008464-ra aur62017682-ra aur62019070-ra aur62011295-ra aur62039532-ra aur62041332-ra aur62006592-ra aur62022714-ra aur62022814-ra aur62002545-ra aur62002439-ra aur62019489-ra aur62024178-ra aur62014590-ra aur62036724-ra aur62031823-ra aur62016763-ra
aur62003046-ra aur62010581-ra aur62029651-ra aur62034864-ra aur62018972-ra aur62006685-ra aur62043046-ra aur62007317-ra aur62018941-ra aur62023506-ra aur62015973-ra aur62042558-ra aur62018760-ra aur62026575-ra aur62022440-ra aur62022249-ra aur62011652-ra aur62026640-ra aur62018528-ra aur62023602-ra aur62036637-ra aur62003061-ra aur62016364-ra aur62005352-ra aur62029993-ra
aur62017055-ra aur62003889-ra aur62016201-ra aur62013242-ra aur62012774-ra aur62018686-ra aur62002449-ra aur62027437-ra aur62043937-ra aur62019234-ra aur62028818-ra aur62039810-ra aur62032496-ra aur62019235-ra aur62018533-ra aur62015156-ra aur62000598-ra aur62031010-ra aur62039922-ra aur62003270-ra aur62001333-ra aur62031696-ra aur62011655-ra aur62018527-ra aur62024424-ra
aur62031694-ra aur62000912-ra aur62018501-ra aur62023763-ra aur62042600-ra aur62013871-ra aur62026748-ra aur62038700-ra aur62000594-ra aur62009708-ra aur62020739-ra aur62009029-ra aur62018529-ra aur62032357-ra aur62005844-ra aur62000347-ra aur62029878-ra aur62003274-ra aur62029994-ra aur62020820-ra aur62027190-ra aur62018691-ra aur62038017-ra aur62027235-ra aur62023348-ra

Identifier: 50
Child terms with annotated genes: Enzyme classification > EC_1 oxidoreductases (798); Enzyme classification > EC_2 transferases (1034); Enzyme classification > EC_3 hydrolases (383); Enzyme classification > EC_4 lyases (49); Enzyme classification > EC_5 isomerases (30); Enzyme classification > EC_6 ligases (17)
